Pathway: Glycerolipid metabolism - Cloacibacillus porcorum
KEGG pathway cpor00561
Organism: Cloacibacillus porcorum (Prokaryotes > Bacteria > Synergistota > Cloacibacillus)
Derived from the reference map by orthology, which does not show that the pathway is active here.
Class: Metabolism > Lipid metabolism

## Reactions
* 1-Acyl-sn-glycerol 3-phosphate => Phosphatidate. Phosphatidate + CoA <=> 1-Acyl-sn-glycerol 3-phosphate + Acyl-CoA (R02241, EC 2.3.1.51). Catalysed by 1-acyl-sn-glycerol-3-phosphate acyltransferase: BED41_01740.
* Glycerol => sn-Glycerol 3-phosphate. ATP + Glycerol <=> ADP + sn-Glycerol 3-phosphate (R00847, EC 2.7.1.30). Catalysed by glycerol kinase: BED41_10290.
* Acyl phosphate + sn-Glycerol 3-phosphate => 1-Acyl-sn-glycerol 3-phosphate. Acyl phosphate + sn-Glycerol 3-phosphate <=> 1-Acyl-sn-glycerol 3-phosphate + Orthophosphate (R12241, EC 2.3.1.275). Catalysed by acyl phosphate:glycerol-3-phosphate acyltransferase: BED41_10320.
* 1,2-Diacyl-sn-glycerol => Phosphatidate. ATP + 1,2-Diacyl-sn-glycerol <=> ADP + Phosphatidate (R02240, EC 2.7.1.107). Catalysed by diacylglycerol kinase (ATP): BED41_08190.
* 1,2-Diacyl-sn-glycerol => 3-D-Glucosyl-1,2-diacylglycerol. UDP-glucose + 1,2-Diacyl-sn-glycerol <=> UDP + 3-D-Glucosyl-1,2-diacylglycerol (R02689, EC 2.4.1.315). Catalysed by processive 1,2-diacylglycerol beta-glucosyltransferase: BED41_00860.
* 3-D-Glucosyl-1,2-diacylglycerol => Diglucosyldiacylglycerol. 3-D-Glucosyl-1,2-diacylglycerol + UDP-glucose <=> Diglucosyldiacylglycerol + UDP (R04377, EC 2.4.1.315). Catalysed by processive 1,2-diacylglycerol beta-glucosyltransferase: BED41_00860.
* Diglucosyldiacylglycerol => Glycerophosphoglycoglycerolipid. Phosphatidylglycerol + Diglucosyldiacylglycerol <=> 1,2-Diacyl-sn-glycerol + Glycerophosphoglycoglycerolipid (R05081, EC 2.7.8.20). Catalysed by lipoteichoic acid synthase: BED41_04235, BED41_04240.
* alpha-Kojibiosyldiacylglycerol => Glycerophosphoglycoglycerolipid. Phosphatidylglycerol + alpha-Kojibiosyldiacylglycerol <=> 1,2-Diacyl-sn-glycerol + Glycerophosphoglycoglycerolipid (R10849, EC 2.7.8.20). Catalysed by lipoteichoic acid synthase: BED41_04235, BED41_04240.
* Glycerol <=> Glycerone. Glycerol + NAD+ <=> Glycerone + NADH + H+ (R01034, EC 1.1.1.6). Catalysed by glycerol dehydrogenase: gldA (BED41_00465), BED41_11615.
* Glycerone => Glycerone phosphate. Phosphoenolpyruvate + Glycerone <=> Pyruvate + Glycerone phosphate (R01012, EC 2.7.1.121). Catalysed by phosphoenolpyruvate---glycerone phosphotransferase subunit DhaL: BED41_12385.
* D-Glyceraldehyde <=> D-Glycerate. D-Glyceraldehyde + NAD+ + H2O <=> D-Glycerate + NADH + H+ (R01752, EC 1.2.1.3). Catalysed by aldehyde dehydrogenase (NAD+): BED41_00575, BED41_15810.
* D-Glycerate => 2-Phospho-D-glycerate. D-Glycerate + ATP <=> 2-Phospho-D-glycerate + ADP (R08572, EC 2.7.1.165). Catalysed by glycerate 2-kinase: BED41_04765.
* Acyl-[acyl-carrier protein] => Acyl phosphate. Acyl-[acyl-carrier protein] + Orthophosphate <=> Acyl phosphate + Acyl-carrier protein (R12240, EC 2.3.1.274). Catalysed by phosphate acyltransferase: BED41_06165.
